DNA replication in Kitasatospora gansuensis

Class: Genetic information processing. Proteins placed by automatic annotation (unreviewed entries).

Member: ribonucleoside-diphosphate reductase (EC 1.17.4.1). Genes: F4556_002570 (A0A7W7SAR4), F4556_002569 (A0A7W7SAS8)
  a 2'-deoxyribonucleoside 5'-diphosphate + [thioredoxin]-disulfide + H2O = a ribonucleoside 5'-diphosphate + [thioredoxin]-dithiol [RHEA:23252]
